Organism: Halorubrum coriense DSM 10284. Proteins placed by automatic annotation (unreviewed entries).

Member: GTP 3',8-cyclase (EC 4.1.99.22). Genes: moaA (C464_03734, M0EQ28)
  GTP + AH2 + S-adenosyl-L-methionine = (8S)-3',8-cyclo-7,8-dihydroguanosine 5'-triphosphate + 5'-deoxyadenosine + L-methionine + A + H(+) [RHEA:49576]
Member: cyclic pyranopterin monophosphate synthase (EC 4.6.1.17). Genes: moaC (C464_11123, M0EHI1)
  (8S)-3',8-cyclo-7,8-dihydroguanosine 5'-triphosphate = cyclic pyranopterin phosphate + diphosphate [RHEA:49580]
Other members. Genes: C464_09527 (M0EHB3), C464_09532 (M0EJU2)

Pathway: molybdopterin biosynthesis (cofactor biosynthesis) in Halorubrum coriense DSM 10284.
